Organism: Candidatus Syntrophocurvum alkaliphilum. Proteins placed by automatic annotation (unreviewed entries).

Member: glycine hydroxymethyltransferase (EC 2.1.2.1). Genes: glyA (SYNTR_2127, A0A6I6DNR7)
  (6R)-5,10-methylene-5,6,7,8-tetrahydrofolate + glycine + H2O = (6S)-5,6,7,8-tetrahydrofolate + L-serine [RHEA:15481]
Member: methylenetetrahydrofolate reductase (NADH) (EC 1.5.1.54); methylenetetrahydrofolate reductase [NAD(P)H] (EC 1.5.1.20). Genes: SYNTR_0242 (A0A6I6DBR3)
  (6S)-5-methyl-5,6,7,8-tetrahydrofolate + NAD(+) = (6R)-5,10-methylene-5,6,7,8-tetrahydrofolate + NADH + H(+) [RHEA:19821]
Member: formate--tetrahydrofolate ligase (EC 6.3.4.3). Genes: fhs (SYNTR_1291, A0A6I6DJB5)
  (6S)-5,6,7,8-tetrahydrofolate + formate + ATP = (6R)-10-formyltetrahydrofolate + ADP + phosphate [RHEA:20221]
Member: methenyltetrahydrofolate cyclohydrolase (EC 3.5.4.9); methylenetetrahydrofolate dehydrogenase (NADP(+)) (EC 1.5.1.5). Genes: folD (SYNTR_1355, A0A6I6DB07)
  (6R)-5,10-methenyltetrahydrofolate + H2O = (6R)-10-formyltetrahydrofolate + H(+) [RHEA:23700]
  (6R)-5,10-methylene-5,6,7,8-tetrahydrofolate + NADP(+) = (6R)-5,10-methenyltetrahydrofolate + NADPH [RHEA:22812]

Pathway: tetrahydrofolate interconversion (one-carbon metabolism) in Candidatus Syntrophocurvum alkaliphilum.
